Organism: Beta vulgaris
Source: MapMan bin assignment (PLAZA 5.0)

Genes assigned to this bin (2):
- EL10Ac2g02755
- EL10Ac5g12980

MapMan bin: Coenzyme metabolism > iron-sulfur cluster assembly machinery > mitochondrial ISC system > assembly phase > frataxin
Identifier: 7.11.2.1.3
Parent bin: Coenzyme metabolism > iron-sulfur cluster assembly machinery > mitochondrial ISC system > assembly phase
